Thiamine metabolism - Dietzia timorensis
KEGG pathway dtm00730
Organism: Dietzia timorensis (Prokaryotes > Bacteria > Actinomycetota > Dietzia)
Genes are placed on KEGG's reference pathway by orthology. The organism may not use every step.
Class: Metabolism > Metabolism of cofactors and vitamins

Thiamine salvage pathway, HMP/HET => TMP (module M00899, complete in this genome)
1. 5-(2-Hydroxyethyl)-4-methylthiazole => 4-Methyl-5-(2-phosphooxyethyl)thiazole. ATP + 5-(2-Hydroxyethyl)-4-methylthiazole <=> ADP + 4-Methyl-5-(2-phosphooxyethyl)thiazole (R04448, EC 2.7.1.50). Catalysed by hydroxyethylthiazole kinase: BJL86_0935.
2. New starting compound: 4-Amino-5-hydroxymethyl-2-methylpyrimidine => 4-Amino-2-methyl-5-(phosphooxymethyl)pyrimidine. ATP + 4-Amino-5-hydroxymethyl-2-methylpyrimidine <=> ADP + 4-Amino-2-methyl-5-(phosphooxymethyl)pyrimidine (R03471, EC 2.7.1.49). Catalysed by hydroxymethylpyrimidine/phosphomethylpyrimidine kinase: BJL86_1477.
3. 4-Amino-2-methyl-5-(phosphooxymethyl)pyrimidine => 4-Amino-5-hydroxymethyl-2-methylpyrimidine diphosphate. ATP + 4-Amino-2-methyl-5-(phosphooxymethyl)pyrimidine <=> ADP + 4-Amino-5-hydroxymethyl-2-methylpyrimidine diphosphate (R04509, EC 2.7.4.7). Catalysed by hydroxymethylpyrimidine/phosphomethylpyrimidine kinase: BJL86_1477.
4. 4-Amino-5-hydroxymethyl-2-methylpyrimidine diphosphate + 4-Methyl-5-(2-phosphooxyethyl)thiazole => Thiamin monophosphate. 4-Amino-5-hydroxymethyl-2-methylpyrimidine diphosphate + 4-Methyl-5-(2-phosphooxyethyl)thiazole <=> Diphosphate + Thiamin monophosphate (R03223, EC 2.5.1.3). Catalysed by thiamine-phosphate pyrophosphorylase: BJL86_0936, BJL86_2845.

Thiamine biosynthesis, prokaryotes, AIR (+ DXP/glycine) => TMP/TPP (module M00895, partly present)
1. Sulfur-carrier protein => Adenylyl-[sulfur-carrier protein]. Reaction R07459. No gene is listed for this step.
2. Adenylyl-[sulfur-carrier protein] => Thiocarboxy-[sulfur-carrier protein]. Reaction R07461. No gene is listed for this step.
3. New starting compound: Glycine => Iminoglycine. Glycine + Oxygen <=> Iminoglycine + Hydrogen peroxide (R07463, EC 1.4.3.19). Catalysed by glycine oxidase: BJL86_2844.
4. 1-Deoxy-D-xylulose 5-phosphate + Iminoglycine + Thiocarboxy-[sulfur-carrier protein] => 2-[(2R,5Z)-2-Carboxy-4-methylthiazol-5(2H)-ylidene]ethyl phosphate. 1-Deoxy-D-xylulose 5-phosphate + Iminoglycine + Thiocarboxy-[sulfur-carrier protein] <=> 2-[(2R,5Z)-2-Carboxy-4-methylthiazol-5(2H)-ylidene]ethyl phosphate + Sulfur-carrier protein + 2 H2O (R10247, EC 2.8.1.10). Catalysed by thiazole synthase: BJL86_2842.
5. 2-[(2R,5Z)-2-Carboxy-4-methylthiazol-5(2H)-ylidene]ethyl phosphate => 2-(2-Carboxy-4-methylthiazol-5-yl)ethyl phosphate. Reaction R09977. No gene is listed for this step.
6. New starting compound: Aminoimidazole ribotide => 4-Amino-2-methyl-5-(phosphooxymethyl)pyrimidine. Aminoimidazole ribotide + S-Adenosyl-L-methionine <=> 4-Amino-2-methyl-5-(phosphooxymethyl)pyrimidine + 5'-Deoxyadenosine + L-Methionine + Formate + CO (R03472, EC 4.1.99.17). Catalysed by phosphomethylpyrimidine synthase: BJL86_2828.
7. 4-Amino-2-methyl-5-(phosphooxymethyl)pyrimidine => 4-Amino-5-hydroxymethyl-2-methylpyrimidine diphosphate. Reaction R04509 (BJL86_1477), as in step 3 of module M00899.
8. 4-Amino-5-hydroxymethyl-2-methylpyrimidine diphosphate + 2-(2-Carboxy-4-methylthiazol-5-yl)ethyl phosphate => Thiamin monophosphate. 4-Amino-5-hydroxymethyl-2-methylpyrimidine diphosphate + 2-(2-Carboxy-4-methylthiazol-5-yl)ethyl phosphate <=> Thiamin monophosphate + Diphosphate + CO2 (R10712, EC 2.5.1.3). Catalysed by thiamine-phosphate pyrophosphorylase: BJL86_0936, BJL86_2845.
9. Thiamin monophosphate => Thiamin diphosphate. ATP + Thiamin monophosphate <=> ADP + Thiamin diphosphate (R00617, EC 2.7.4.16). Catalysed by thiamine-monophosphate kinase: BJL86_1916.

Further reactions
Thiamin monophosphate => Thiamine. Thiamin monophosphate + H2O <=> Thiamine + Orthophosphate (R02135, EC 3.1.3.1, 3.1.3.100). Catalysed by alkaline phosphatase: BJL86_2870; ribosome biogenesis GTPase / thiamine phosphate phosphatase: BJL86_1038.
Thiamin diphosphate => Thiamin monophosphate. Thiamin diphosphate + H2O <=> Thiamin monophosphate + Orthophosphate (R00615, EC 3.6.1.-). Catalysed by ribosome biogenesis GTPase / thiamine phosphate phosphatase: BJL86_1038.
Thiamin diphosphate => Thiamin triphosphate. Thiamin diphosphate + ADP <=> Thiamin triphosphate + AMP (R11319, EC 2.7.4.3). Catalysed by adenylate kinase: BJL86_2377.
Thiamine => 4-Amino-5-hydroxymethyl-2-methylpyrimidine + 5-(2-Hydroxyethyl)-4-methylthiazole. Thiamine + H2O <=> 4-Amino-5-hydroxymethyl-2-methylpyrimidine + 5-(2-Hydroxyethyl)-4-methylthiazole + H+ (R02133, EC 3.5.99.2). Catalysed by thiaminase (transcriptional activator TenA): BJL86_0107.
4-Amino-5-aminomethyl-2-methylpyrimidine => 4-Amino-5-hydroxymethyl-2-methylpyrimidine. 4-Amino-5-aminomethyl-2-methylpyrimidine + H2O <=> 4-Amino-5-hydroxymethyl-2-methylpyrimidine + Ammonia (R09993, EC 3.5.99.2). Catalysed by thiaminase (transcriptional activator TenA): BJL86_0107.
D-Glyceraldehyde 3-phosphate + Pyruvate => 1-Deoxy-D-xylulose 5-phosphate. Pyruvate + D-Glyceraldehyde 3-phosphate <=> 1-Deoxy-D-xylulose 5-phosphate + CO2 (R05636, EC 2.2.1.7). Catalysed by 1-deoxy-D-xylulose-5-phosphate synthase: BJL86_1782.
[Enzyme]-cysteine + L-Cysteine => [Enzyme]-S-sulfanylcysteine. [Enzyme]-cysteine + L-Cysteine <=> [Enzyme]-S-sulfanylcysteine + L-Alanine (R07460, EC 2.8.1.7). Catalysed by cysteine desulfurase: BJL86_1965.

Modules complete in this genome
Thiamine salvage pathway, HMP/HET => TMP (M00899)
